Organism: Mus musculus
Source: Rat Genome Database disease ontology annotations
Evidence codes: ISO sequence orthology

Genes annotated directly (2):
- Kif20a (kinesin family member 20A): ISO from OMIM; ISO from ClinVar PMID:25741868
- Taf1a (TATA-box binding protein associated factor, RNA polymerase I, A): ISO from ClinVar

Disease: familial restrictive cardiomyopathy 6
A restrictive cardiomyopathy characterized by prenatal onset of severe restrictive cardiomyopathy predominantly involving the right ventricle, resulting in irreversible heart failure and early death that has material basis in compound heterozygous mutation in the KIF20A gene on chromosome 5q31.
Identifier: DOID:0061025
Synonyms: KIF20A-RELATED CONDITION; RCM6; restrictive cardiomyopathy 6
Parent terms: is a autosomal recessive disease; is a restrictive cardiomyopathy
